Propanoyl-CoA degradation in Hoeflea phototrophica DFL-43

Class: Metabolic intermediate metabolism. Proteins placed by automatic annotation (unreviewed entries).

Sub-pathway: succinyl-CoA from propanoyl-CoA
Step 1 of 3: propionyl-CoA carboxylase (EC 6.4.1.3). Genes: HPDFL43_21152 (A9CXY4)
  propanoyl-CoA + hydrogencarbonate + ATP = (S)-methylmalonyl-CoA + ADP + phosphate + H(+) [RHEA:23720]
